# Mismatch repair - Mariluticola halotolerans
KEGG pathway mhar03430
Organism: Mariluticola halotolerans (Prokaryotes > Bacteria > Alphaproteobacteria > Mariluticola)
Genes are placed on KEGG's reference pathway by orthology. The organism may not use every step.
Class: Genetic Information Processing > Replication and repair

Genes
  mutS (L1P08_10965): DNA mismatch repair protein MutS [K03555]
  mutL (L1P08_07780): DNA mismatch repair endonuclease MutL [K03572]
  L1P08_01105: UvrD-helicase domain-containing protein [K03657; EC 5.6.2.4]
  L1P08_06075: UvrD-helicase domain-containing protein [K03657; EC 5.6.2.4]
  xseA (L1P08_07760): exodeoxyribonuclease VII large subunit [K03601; EC 3.1.11.6]
  L1P08_07360: exodeoxyribonuclease VII small subunit [K03602; EC 3.1.11.6]
  recJ (L1P08_06430): single-stranded-DNA-specific exonuclease RecJ [K07462; EC 3.1.-.-]
  ssb (L1P08_03435): single-stranded DNA-binding protein [K03111]
  dnaE (L1P08_02890): DNA polymerase III subunit alpha [K02337; EC 2.7.7.7]
  dnaN (L1P08_10675): DNA polymerase III subunit beta [K02338; EC 2.7.7.7]
  L1P08_09035: DNA polymerase III subunit gamma/tau [K02343; EC 2.7.7.7]
  holA (L1P08_11190): DNA polymerase III subunit delta [K02340; EC 2.7.7.7]
  L1P08_03195: AAA family ATPase [K02341; EC 2.7.7.7]
  dnaQ (L1P08_11130): DNA polymerase III subunit epsilon [K02342; EC 2.7.7.7]
  L1P08_03990: DNA polymerase III subunit chi [K02339; EC 2.7.7.7]
  ligA (L1P08_01065): NAD-dependent DNA ligase LigA [K01972; EC 6.5.1.2]
